Organism: Trichococcus patagoniensis. Proteins placed by automatic annotation (unreviewed entries).

Sub-pathway: D-ribose 5-phosphate from D-ribulose 5-phosphate (non-oxidative stage)
Step 1 of 1: ribose-5-phosphate isomerase (EC 5.3.1.6). Genes: rpiA (C8U37_10518, A0A2T5IMT2)
  aldehydo-D-ribose 5-phosphate = D-ribulose 5-phosphate [RHEA:14657]

Sub-pathway: D-ribulose 5-phosphate from D-glucose 6-phosphate (oxidative stage)
Step 1 of 3: glucose-6-phosphate dehydrogenase (NADP(+)) (EC 1.1.1.49); glucose-6-phosphate dehydrogenase [NAD(P)(+)] (EC 1.1.1.363). Genes: zwf (C8U37_11237, A0A2T5IIY8), zwf (C8U37_1071, A0A2T5ILC9)
  D-glucose 6-phosphate + NADP(+) = 6-phospho-D-glucono-1,5-lactone + NADPH + H(+) [RHEA:15841]
Step 3 of 3: phosphogluconate dehydrogenase (NADP(+)-dependent, decarboxylating) (EC 1.1.1.44). Genes: C8U37_10721 (A0A2T5ILF1)
  6-phospho-D-gluconate + NADP(+) = D-ribulose 5-phosphate + CO2 + NADPH [RHEA:10116]

Pathway: pentose phosphate pathway (carbohydrate degradation) in Trichococcus patagoniensis.
